Tricarboxylic acid cycle in Tritonibacter litoralis

Class: Carbohydrate metabolism. Proteins placed by automatic annotation (unreviewed entries).

Sub-pathway: isocitrate from oxaloacetate
Step 1 of 2: citrate synthase (unknown stereospecificity) (EC 2.3.3.16); citrate (Si)-synthase (EC 2.3.3.1). Genes: gltA (GFB49_01015, A0A843Y833)
  oxaloacetate + acetyl-CoA + H2O = citrate + CoA + H(+) [RHEA:16845]

Sub-pathway: succinate from succinyl-CoA (ligase route)
Step 1 of 1: succinate--CoA ligase (ADP-forming) (EC 6.2.1.5); succinate--CoA ligase (GDP-forming) (EC 6.2.1.4). Genes: sucD (GFB49_10000, A0A843YCQ3)
  succinate + ATP + CoA = succinyl-CoA + ADP + phosphate [RHEA:17661]
  GTP + succinate + CoA = succinyl-CoA + GDP + phosphate [RHEA:22120]
Step 1 of 1: succinate--CoA ligase (ADP-forming) (EC 6.2.1.5); succinate--CoA ligase (GDP-forming) (EC 6.2.1.4); malate--CoA ligase (EC 6.2.1.9). Genes: sucC (GFB49_10015, A0A843YI14)
  succinate + ATP + CoA = succinyl-CoA + ADP + phosphate [RHEA:17661]
  GTP + succinate + CoA = succinyl-CoA + GDP + phosphate [RHEA:22120]
  (S)-malate + ATP + CoA = (S)-malyl-CoA + ADP + phosphate [RHEA:26193]

Sub-pathway: fumarate from succinate (eukaryal route)
Step 1 of 1: succinate dehydrogenase (EC 1.3.5.1). Genes: sdhB (GFB49_10070, A0A843YBX2), GFB49_10065 (A0A843YI25)
  a quinone + succinate = fumarate + a quinol [RHEA:40523]

Sub-pathway: (S)-malate from fumarate
Step 1 of 1: fumarate hydratase (EC 4.2.1.2). Genes: fumC (GFB49_02405, A0A843YEM0)
  (S)-malate = fumarate + H2O [RHEA:12460]

Not placed at a step:
Other members. Genes: sdhD (GFB49_10060, A0A843YG46), GFB49_19610 (A0A843YLZ2)
